Gut microbiome atlas model msp_1087: Tryptophan metabolism
Organism: unclassified Mailhella (metagenomic species pangenome msp_1087)
7 reactions.
The model file names no subsystems; reactions are grouped by the subsystem or pathway that their identifiers have in BiGG, VMH, KEGG or MetaCyc, so a group may be only a fragment of its pathway.

reaction | equation | compartment | EC | gene rule | PMID
rxn00729: N-Formylanthranilate amidohydrolase | H2O + Formylanthranilate <-> Formate + H+ + Anthranilate | cytosol | 3.5.1.9 | - | -
rxn01437: N-Formyl-L-kynurenine amidohydrolase | H2O + N-Formylkynurenine <-> Formate + H+ + L-Kynurenine | cytosol | 3.5.1.9 | - | -
rxn03362: Aryl-formylamine amidohydrolase | H2O + 5-Hydroxy-N-formylkynurenine <-> Formate + H+ + 5-Hydroxykynurenine | cytosol | 3.5.1.9 | - | -
rxn02219: 3-Indoleacetonitrile aminohydrolase | 2 H2O + 3-Indoleacetonitrile <-> NH3 + Indoleacetate | cytosol | 3.5.5.1 | - | -
rxn02222: Indole-3-acetamide amidohydrolase | H2O + Indole-3-acetamide -> NH3 + Indoleacetate | cytosol | 3.5.1.4 | - | -
rxn11962: Hydorogen-peroxide:hydrogen-peroxide oxidoreductase | 4 O2 + 2 3-Hydroxyanthranilate -> 2 H2O2 + 2 O2- + Cinnavalininate | cytosol | 1.11.1.6 | - | -
rxn11970: serotonin O-methyltransferase | Tetrahydrofolate + 5-MeOT -> 5-Methyltetrahydrofolate + Serotonin | cytosol | 2.1.1.- | - | -